Tetrahydrofolate biosynthesis in Oceanobacillus iheyensis HTE831

Class: Cofactor biosynthesis. Proteins placed by automatic annotation (unreviewed entries).

Sub-pathway: 2-amino-4-hydroxy-6-hydroxymethyl-7,8-dihydropteridine diphosphate from 7,8-dihydroneopterin triphosphate
Step 3 of 4: dihydroneopterin aldolase (EC 4.1.2.25). Genes: OB0086 (Q8EU12)
  7,8-dihydroneopterin = 6-hydroxymethyl-7,8-dihydropterin + glycolaldehyde [RHEA:10540]
Step 4 of 4: 2-amino-4-hydroxy-6-hydroxymethyldihydropteridine diphosphokinase (EC 2.7.6.3). Genes: OB0087 (Q8EU11)
  6-hydroxymethyl-7,8-dihydropterin + ATP = (7,8-dihydropterin-6-yl)methyl diphosphate + AMP + H(+) [RHEA:11412]

Sub-pathway: 7,8-dihydrofolate from 2-amino-4-hydroxy-6-hydroxymethyl-7,8-dihydropteridine diphosphate and 4-aminobenzoate
Step 1 of 2: dihydropteroate synthase (EC 2.5.1.15). Genes: OB0085 (Q8EU13)
  (7,8-dihydropterin-6-yl)methyl diphosphate + 4-aminobenzoate = 7,8-dihydropteroate + diphosphate [RHEA:19949]

Sub-pathway: 5,6,7,8-tetrahydrofolate from 7,8-dihydrofolate
Step 1 of 1: dihydrofolate reductase (EC 1.5.1.3). Genes: dfrA (Q8EQG1)
  (6S)-5,6,7,8-tetrahydrofolate + NADP(+) = 7,8-dihydrofolate + NADPH + H(+) [RHEA:15009]
